Methane metabolism - Brevibacillus sedimenti
KEGG pathway ased00680
Organism: Brevibacillus sedimenti (Prokaryotes > Bacteria > Bacilli > Brevibacillus)
Derived from the reference map by orthology, which does not show that the pathway is active here.
Only part of this genome's gene assignments is listed here.
Class: Metabolism > Energy metabolism

Coenzyme M biosynthesis (module M00358, partly present):
1. Phosphoenolpyruvate => (2R)-O-Phospho-3-sulfolactate. (2R)-O-Phospho-3-sulfolactate <=> Sulfite + Phosphoenolpyruvate (R07476, EC 4.4.1.19). Catalysed by phosphosulfolactate synthase: IRT44_13665.
2. (2R)-O-Phospho-3-sulfolactate => (2R)-3-Sulfolactate. (2R)-O-Phospho-3-sulfolactate + H2O <=> (2R)-3-Sulfolactate + Orthophosphate (R05789, EC 3.1.3.71). Catalysed by 2-phosphosulfolactate phosphatase: IRT44_13660, IRT44_15185.
3. (2R)-3-Sulfolactate => 3-Sulfopyruvate. (2R)-3-Sulfolactate + NAD+ <=> 3-Sulfopyruvate + NADH + H+ (R07136, EC 1.1.1.37). Catalysed by malate dehydrogenase: mdh (IRT44_10395).
4. 3-Sulfopyruvate => Sulfoacetaldehyde. Reaction R05774.
5. Sulfoacetaldehyde => Coenzyme M. Reaction R09153.

Formaldehyde assimilation, ribulose monophosphate pathway (module M00345, partly present):
1. D-Ribulose 5-phosphate + Formaldehyde => D-arabino-Hex-3-ulose 6-phosphate. Reaction R05338.
2. D-arabino-Hex-3-ulose 6-phosphate => D-Fructose 6-phosphate. Reaction R05339.
3. D-Fructose 6-phosphate => D-Fructose 1,6-bisphosphate. ATP + D-Fructose 6-phosphate <=> ADP + D-Fructose 1,6-bisphosphate (R00756, EC 2.7.1.11). Catalysed by 6-phosphofructokinase 1: pfkA (IRT44_10355).
4. D-Fructose 1,6-bisphosphate <=> D-Glyceraldehyde 3-phosphate. D-Fructose 1,6-bisphosphate <=> Glycerone phosphate + D-Glyceraldehyde 3-phosphate (R01068, EC 4.1.2.13). Catalysed by fructose-bisphosphate aldolase, class II: fba (IRT44_04275).

Further reactions:
- Glycine => L-Serine. 5,10-Methylenetetrahydrofolate + Glycine + H2O <=> Tetrahydrofolate + L-Serine (R00945, EC 2.1.2.1). Catalysed by glycine hydroxymethyltransferase: IRT44_04185.
- 2-Phospho-D-glycerate <=> Phosphoenolpyruvate. 2-Phospho-D-glycerate <=> Phosphoenolpyruvate + H2O (R00658, EC 4.2.1.11). Catalysed by enolase 1/2/3: eno (IRT44_03215).
- Oxaloacetate => (S)-Malate. (S)-Malate + NAD+ <=> Oxaloacetate + NADH + H+ (R00342, EC 1.1.1.37). Catalysed by malate dehydrogenase: mdh.
- Acetate <=> Acetyl-CoA. ATP + Acetate + CoA <=> AMP + Diphosphate + Acetyl-CoA (R00235, EC 6.2.1.1). Catalysed by acetyl-CoA synthetase: acsA (IRT44_12845).
- D-Fructose 1,6-bisphosphate => D-Fructose 6-phosphate. D-Fructose 1,6-bisphosphate + H2O <=> D-Fructose 6-phosphate + Orthophosphate (R00762, EC 3.1.3.11). Catalysed by fructose-1,6-bisphosphatase II: glpX (IRT44_02075), glpX (IRT44_04260).
- 3-Phospho-D-glycerate => 3-Phosphonooxypyruvate. 3-Phospho-D-glycerate + NAD+ <=> 3-Phosphonooxypyruvate + NADH + H+ (R01513, EC 1.1.1.95). Catalysed by D-3-phosphoglycerate dehydrogenase / 2-oxoglutarate reductase: IRT44_14155, IRT44_16630.
- L-Serine => 5,10-Methylenetetrahydromethanopterin. L-Serine + 5,6,7,8-Tetrahydromethanopterin <=> 5,10-Methylenetetrahydromethanopterin + Glycine + H2O (R09099, EC 2.1.2.1). Catalysed by glycine hydroxymethyltransferase: IRT44_04185.
- 2-Phospho-D-glycerate <=> 3-Phospho-D-glycerate (R01518, EC 5.4.2.12). Catalysed by 2,3-bisphosphoglycerate-independent phosphoglycerate mutase: IRT44_03220.
- Formate => CO2. Formate + NAD+ <=> H+ + CO2 + NADH (R00519, EC 1.17.1.9). Catalysed by formate dehydrogenase major subunit: fdhF (IRT44_15055).
